Arginine biosynthesis in Kerstersia gyiorum SWMUKG01

Genome GCF_004551665.1 (Betaproteobacteria); 12 of 12 orthologous groups present.

- ArgA, N-acetylglutamate synthase (COG1246; EC 2.3.1.1): EHF36_RS11260 (WP_068374627.1, 452 aa)
  L-glutamate + acetyl-CoA = N-acetyl-L-glutamate + CoA + H(+)
- ArgJ, Glutamate N-acetyltransferase (ornithine transacetylase) (COG1364; EC 2.3.1.1;EC 2.3.1.35): EHF36_RS00835 (WP_127772937.1, 410 aa)
  L-glutamate + acetyl-CoA = N-acetyl-L-glutamate + CoA + H(+); N(2)-acetyl-L-ornithine + L-glutamate = N-acetyl-L-glutamate + L-ornithine
- ArgB, N-acetylglutamate kinase (COG0548; EC 2.7.2.8): EHF36_RS01255 (WP_068371515.1, 301 aa), EHF36_RS11260 (WP_068374627.1, 452 aa)
  N-acetyl-L-glutamate + ATP = N-acetyl-L-glutamyl 5-phosphate + ADP
- ArgC, N-acetyl-gamma-glutamylphosphate reductase (COG0002; EC 1.2.1.38): EHF36_RS01015 (WP_068372701.1, 354 aa)
  N-acetyl-L-glutamate 5-semialdehyde + phosphate + NADP(+) = N-acetyl-L-glutamyl 5-phosphate + NADPH + H(+)
- ArgD, Acetylornithine aminotransferase (COG0160; EC 2.6.1.11): EHF36_RS15630 (WP_068367830.1, 434 aa)
  N(2)-acetyl-L-ornithine + 2-oxoglutarate = N-acetyl-L-glutamate 5-semialdehyde + L-glutamate
- ArgD, Acetylornithine aminotransferase (COG4992; EC 2.6.1.11;EC 2.6.1.17): EHF36_RS00450 (WP_068373780.1, 397 aa)
  N(2)-acetyl-L-ornithine + 2-oxoglutarate = N-acetyl-L-glutamate 5-semialdehyde + L-glutamate; N-succinyl-(2S,6S)-2,6-diaminopimelate + 2-oxoglutarate = (S)-2-succinylamino-6-oxoheptanedioate + L-glutamate
- ArgE, Acetylornithine deacetylase (COG0624; EC 3.5.1.16): EHF36_RS07665 (WP_068368010.1, 385 aa), EHF36_RS15555 (WP_134838890.1, 409 aa), EHF36_RS15570 (WP_068367419.1, 382 aa)
  N(2)-acetyl-L-ornithine + H2O = L-ornithine + acetate
- CarA, Carbamoylphosphate synthase small subunit (COG0505; EC 6.3.5.5): EHF36_RS11710 (WP_068370465.1, 384 aa)
  hydrogencarbonate + L-glutamine + 2 ATP + H2O = carbamoyl phosphate + L-glutamate + 2 ADP + phosphate + 2 H(+)
- CarB, Carbamoylphosphate synthase large subunit (COG0458; EC 6.3.5.5): EHF36_RS11705 (WP_068370239.1, 1082 aa)
  hydrogencarbonate + L-glutamine + 2 ATP + H2O = carbamoyl phosphate + L-glutamate + 2 ADP + phosphate + 2 H(+)
- ArgF, Ornithine carbamoyltransferase (COG0078; EC 2.1.3.3): EHF36_RS09150 (WP_134838451.1, 312 aa)
  carbamoyl phosphate + L-ornithine = L-citrulline + phosphate + H(+)
- ArgG, Argininosuccinate synthase (COG0137; EC 6.3.4.5): EHF36_RS06240 (WP_068368751.1, 445 aa)
  L-citrulline + L-aspartate + ATP = 2-(N(omega)-L-arginino)succinate + AMP + diphosphate + H(+)
- ArgH, Argininosuccinate lyase (COG0165; EC 4.3.2.1): EHF36_RS09040 (WP_134838447.1, 474 aa)
  2-(N(omega)-L-arginino)succinate = fumarate + L-arginine
